Chromatin organisation > nucleosome remodeling > other chromatin remodeling activities > Rad54-like group
Anthoceros agrestis, MapMan bin assignment (PLAZA 5.0)

Identifier: 12.4.8.1
Parent bin: Chromatin organisation > nucleosome remodeling > other chromatin remodeling activities
Child terms with annotated genes: Chromatin organisation > nucleosome remodeling > other chromatin remodeling activities > Rad54-like group > chromatin remodeling factor (RAD54) (1); Chromatin organisation > nucleosome remodeling > other chromatin remodeling activities > Rad54-like group > chromatin remodeling factor (ATRX) (1)

Chromatin organisation > nucleosome remodeling > other chromatin remodeling activities > Rad54-like group > chromatin remodeling factor (RAD54) (1):
- AagrBONN_evm.TU.Sc2ySwM_228.1653

Chromatin organisation > nucleosome remodeling > other chromatin remodeling activities > Rad54-like group > chromatin remodeling factor (ATRX) (1):
- AagrBONN_evm.TU.Sc2ySwM_344.2543
